Polypeptide chain elongation in Clostridium tagluense

Class: Protein biosynthesis. Proteins placed by automatic annotation (unreviewed entries).

Other members. Genes: efp (Ctaglu_05320, A0A401UHF2)
